L-glutamate degradation via mesaconate pathway in Actinoallomurus bryophytorum

Class: Amino-acid degradation. Proteins placed by automatic annotation (unreviewed entries).

Sub-pathway: acetate and pyruvate from L-glutamate
Step 2 of 4: methylaspartate ammonia-lyase (EC 4.3.1.2). Genes: FB559_6292 (A0A543CU05)
  (2S,3S)-3-methyl-L-aspartate = mesaconate + NH4(+) [RHEA:12829]
